Quorum sensing - Oceanimonas pelagia
KEGG pathway ope02024
Organism: Oceanimonas pelagia (Prokaryotes > Bacteria > other Gammaproteobacteria > Oceanimonas)
The steps and any description are KEGG's general ones. This genome's genes are matched to them by orthology.
Class: Cellular Processes > Cellular community - prokaryotes

[Interactions and regulation (reference wiring, genes placed by orthology)]
* luxS is linked to PU634_15920 [luxP] via AI-2.
* PU634_14465 [glrK] activates PU634_14455 [glrR] by phosphorylation.
* luxS is linked to R-THMF (relation type not given).
* crp induces expression of zur.

[Genes]
* luxS (PU634_13110): S-ribosylhomocysteine lyase [K07173; EC 4.4.1.21]
* PU634_15920: substrate-binding domain-containing protein [K10910]
* hfq (PU634_12475): RNA chaperone Hfq [K03666]
* hfq (PU634_13440): RNA chaperone Hfq [K03666]
* PU634_09735: anthranilate synthase component 1 [K01657; EC 4.1.3.27]
* PU634_09740: aminodeoxychorismate/anthranilate synthase component II [K01658; EC 4.1.3.27]
* aroG (PU634_11475): 3-deoxy-7-phosphoheptulonate synthase AroG [K01626; EC 2.5.1.54]
* PU634_03310: 3-deoxy-7-phosphoheptulonate synthase [K01626; EC 2.5.1.54]
* PU634_05340: 3-deoxy-7-phosphoheptulonate synthase [K01626; EC 2.5.1.54]
* PU634_14465: ATP-binding protein [K07711; EC 2.7.13.3]
* PU634_14455: sigma 54-interacting transcriptional regulator [K07715]
* PU634_05350: putative quinol monooxygenase [K11530; EC 5.3.1.32]
* PU634_02320: extracellular solute-binding protein [K02055]
* PU634_02305: ABC transporter permease [K02053]
* PU634_02310: ABC transporter permease subunit [K02054]
* PU634_02300: ABC transporter ATP-binding protein [K02052]
* PU634_14805: branched-chain amino acid ABC transporter substrate-binding protein [K01999]
* livH (PU634_14800): high-affinity branched-chain amino acid ABC transporter permease LivH [K01997]
* PU634_14795: high-affinity branched-chain amino acid ABC transporter permease LivM [K01998]
* livG (PU634_14790): high-affinity branched-chain amino acid ABC transporter ATP-binding protein LivG [K01995]
* PU634_14785: ATP-binding cassette domain-containing protein [K01996]
* PU634_06615: AMP-binding protein [K01897; EC 6.2.1.3]
* crp (PU634_12710): cAMP-activated global transcriptional regulator CRP [K10914]
* zur (PU634_01960): zinc uptake transcriptional repressor Zur [K09823]
* ribA (PU634_08945): GTP cyclohydrolase II [K01497; EC 3.5.4.25]
* ribD (PU634_11790): bifunctional diaminohydroxyphosphoribosylaminopyrimidine deaminase/5-amino-6-(5-phosphoribosylamino)uracil reductase RibD [K11752; EC 3.5.4.26, 1.1.1.193]
* PU634_05565: ABC transporter substrate-binding protein [K15580]
* oppB (PU634_05570): oligopeptide ABC transporter permease OppB [K15581]
* oppC (PU634_05575): oligopeptide ABC transporter permease OppC [K15582]
* oppD (PU634_05580): oligopeptide ABC transporter ATP-binding protein OppD [K15583]
* oppF (PU634_05585): murein tripeptide/oligopeptide ABC transporter ATP binding protein OppF [K10823]
* PU634_11705: ABC transporter substrate-binding protein [K02035]
* PU634_15265: ABC transporter substrate-binding protein [K02035]
* PU634_11700: ABC transporter permease [K02033]
* PU634_15260: ABC transporter permease [K02033]
* PU634_11695: ABC transporter permease [K02034]
* PU634_15255: ABC transporter permease subunit [K02034]
* PU634_11710: ABC transporter ATP-binding protein [K02031]
* PU634_14065: ABC transporter ATP-binding protein [K02031]
* PU634_15250: ATP-binding cassette domain-containing protein [K02031]
* PU634_14060: ATP-binding cassette domain-containing protein [K02032]
* yidC (PU634_15630): membrane protein insertase YidC [K03217]
* secE (PU634_14335): preprotein translocase subunit SecE [K03073]
* secG (PU634_10035): preprotein translocase subunit SecG [K03075]
* secY (PU634_17190): preprotein translocase subunit SecY [K03076]
* yajC (PU634_11045): preprotein translocase subunit YajC [K03210]
* secA (PU634_13600): preprotein translocase subunit SecA [K03070; EC 7.4.2.8]
* ftsY (PU634_15070): signal recognition particle-docking protein FtsY [K03110]
* secB (PU634_15000): protein-export chaperone SecB [K03071]
* ffh (PU634_13250): signal recognition particle protein [K03106; EC 3.6.5.4]
